A KEGG organism pathway
Organism: Corynebacterium xerosis (Prokaryotes > Bacteria > Actinomycetota > Corynebacterium)
The steps and any description are KEGG's general ones. This genome's genes are matched to them by orthology.
Only part of this genome's gene assignments is listed here.

Genes
dnaK (FOB82_04650): molecular chaperone DnaK [K04043]
groL (FOB82_04245): chaperonin GroEL [K04077; EC 5.6.1.7]
groL (FOB82_07620): chaperonin GroEL [K04077; EC 5.6.1.7]

Name of this pathway: Integrated stress response (ISR) signaling pathway - Corynebacterium xerosis
KEGG pathway cxe04156
Class: Cellular Processes > Cell growth and death
